Organism: Setaria viridis
Source: MapMan bin assignment (PLAZA 5.0)

Genes assigned to this bin (1):
- LOC117838307 (uncharacterized LOC117838307)

MapMan bin: DNA damage response > DNA damage sensing and signalling > DNA damage checkpoint activation > 9-1-1 DNA damage sensor complex > component RAD9
Identifier: 14.1.3.2.1
Parent bin: DNA damage response > DNA damage sensing and signalling > DNA damage checkpoint activation > 9-1-1 DNA damage sensor complex
